Organism: Thermonema lapsum. Proteins placed by automatic annotation (unreviewed entries).

Sub-pathway: L-alanine and anthranilate from L-kynurenine
Step 1 of 1: kynureninase (EC 3.7.1.3). Genes: kynU (FHS56_002166, A0A846MTT1)
  3-hydroxy-L-kynurenine + H2O = 3-hydroxyanthranilate + L-alanine + H(+) [RHEA:25143]
  L-kynurenine + H2O = anthranilate + L-alanine + H(+) [RHEA:16813]

Pathway: L-kynurenine degradation (amino-acid degradation) in Thermonema lapsum.
